MapMan bin: Multi-process regulation > phosphatidylinositol and inositol phosphate system > biosynthesis > inositol phosphate kinase activities
Species: Physcomitrium patens
Database: MapMan bin assignment (PLAZA 5.0)
Identifier: 27.5.1.5
Parent bin: Multi-process regulation > phosphatidylinositol and inositol phosphate system > biosynthesis
Child terms with annotated genes: Multi-process regulation > phosphatidylinositol and inositol phosphate system > biosynthesis > inositol phosphate kinase activities > inositol pentakisphosphate kinase (IPK1) (2); Multi-process regulation > phosphatidylinositol and inositol phosphate system > biosynthesis > inositol phosphate kinase activities > inositol polyphosphate multikinase (IPK2) (1); Multi-process regulation > phosphatidylinositol and inositol phosphate system > biosynthesis > inositol phosphate kinase activities > inositol polyphosphate kinase (ITPK) (6); Multi-process regulation > phosphatidylinositol and inositol phosphate system > biosynthesis > inositol phosphate kinase activities > inositol trisphosphate kinase (ITPK4) (1); Multi-process regulation > phosphatidylinositol and inositol phosphate system > biosynthesis > inositol phosphate kinase activities > bifunctional inositol pyrophosphate kinase and phosphatase (VIP) (2)

Multi-process regulation > phosphatidylinositol and inositol phosphate system > biosynthesis > inositol phosphate kinase activities > inositol pentakisphosphate kinase (IPK1) (2):
LOC112287501, LOC112291797

Multi-process regulation > phosphatidylinositol and inositol phosphate system > biosynthesis > inositol phosphate kinase activities > inositol polyphosphate multikinase (IPK2) (1):
LOC112287121

Multi-process regulation > phosphatidylinositol and inositol phosphate system > biosynthesis > inositol phosphate kinase activities > inositol polyphosphate kinase (ITPK) (6):
LOC112272933, LOC112274637, LOC112289031, LOC112290042, LOC112296035, Pp3c12_23160

Multi-process regulation > phosphatidylinositol and inositol phosphate system > biosynthesis > inositol phosphate kinase activities > inositol trisphosphate kinase (ITPK4) (1):
LOC112287700

Multi-process regulation > phosphatidylinositol and inositol phosphate system > biosynthesis > inositol phosphate kinase activities > bifunctional inositol pyrophosphate kinase and phosphatase (VIP) (2):
LOC112289709 LOC112280341
